# Phagosome - Gigantopelta aegis (peltospirid snail)
KEGG pathway gae04145
Organism: Gigantopelta aegis (peltospirid snail) (Eukaryotes > Animals > other Protostomes > Mollusks)
The steps and any description are KEGG's general ones. This genome's genes are matched to them by orthology.
Class: Cellular Processes > Transport and catabolism

Phagocytosis is the process of taking in relatively large particles by a cell, and is a central mechanism in the tissue remodeling, inflammation, and defense against infectious agents. A phagosome is formed when the specific receptors on the phagocyte surface recognize ligands on the particle surface. After formation, nascent phagosomes progressively acquire digestive characteristics. This maturation of phagosomes involves regulated interaction with the other membrane organelles, including recycling endosomes, late endosomes and lysosomes. The fusion of phagosomes and lysosomes releases toxic products that kill most bacteria and degrade them into fragments. However, some bacteria have strategies to escape the bactericidal mechanisms associated with phagocytosis and survive within host phagocytes.

## Interactions and regulation (reference wiring, genes placed by orthology)
* Key: -> activation, -| inhibition, => induced expression, =| repressed expression, --- binding, -+- dissociation, ..> indirect effect, -/- lost interaction, ... state change.
* the complex of 121369108 [EEA1] + 121387060 [RAB5B] group (121387060 [RAB5B], 121387029 [RAB5C], 121387204 [RAB5C], 121387450 [RAB5C]) --- 121382717 [PIK3C3]
* the complex of 121371212 [DYNC1H] group (121371212 [DYNC1H], 121374143 [DYNC2H], 121369984 [DYNC1I], 121388816 [DYNC1LI]) + 121368827 [RAB7A]/121369037 [RAB7A]/121391133 [RAB7A] --- the complex of 121367559 [TUBA] group (121367559 [TUBA], 121377910 [TUBA], 121379593 [TUBA], 121380375 [TUBA], 121380420 [TUBA], 121380580 [TUBA], 121380764 [TUBA], 121380907 [TUBA], 121382025 [TUBA], 121382198 [TUBA], 121382785 [TUBA], 121382786 [TUBA], 121382788 [TUBA], 121382795 [TUBA], 121382965 [TUBA], 121383373 [TUBA], 121383935 [TUBA], 121384015 [TUBA], 121384119 [TUBA], 121384142 [TUBA], 121384273 [TUBA], 121386270 [TUBA], 121386279 [TUBA], 121386285 [TUBA], 121386298 [TUBA], 121386304 [TUBA]) + 121374120 [TUBB] group (121374120 [TUBB], 121387349 [TUBB], 121388042 [TUBB], 121388043 [TUBB], 121388044 [TUBB], 121388045 [TUBB], 121388046 [TUBB], 121388047 [TUBB], 121388048 [TUBB], 121388049 [TUBB], 121388072 [TUBB], 121388098 [TUBB], 121388189 [TUBB], 121388229 [TUBB], 121388230 [TUBB], 121388502 [TUBB], 121388503 [TUBB], 121389373 [TUBB])
* 121367559 [TUBA] group --- 121374120 [TUBB] group

## Genes
* 121382717: phosphatidylinositol 3-kinase catalytic subunit type 3-like [K00914; EC 2.7.1.137]
* 121387428: 1-phosphatidylinositol 3-phosphate 5-kinase-like isoform X1 [K00921; EC 2.7.1.150]
* 121389862: LOW QUALITY PROTEIN: phosphatidylinositol 4,5-bisphosphate 3-kinase catalytic subunit alpha isoform-like [K00922; EC 2.7.1.153]
* 121390371: phosphatidylinositol 4,5-bisphosphate 3-kinase catalytic subunit beta isoform-like isoform X1 [K00922; EC 2.7.1.153]
* 121367288: alkaline phosphatase, tissue-nonspecific isozyme-like [K01077; EC 3.1.3.1]
* 121389854: alkaline phosphatase, tissue-nonspecific isozyme-like [K01077; EC 3.1.3.1]
* 121390086: alkaline phosphatase-like [K01077; EC 3.1.3.1]
* 121390154: alkaline phosphatase-like isoform X1 [K01077; EC 3.1.3.1]
* 121390309: alkaline phosphatase, tissue-nonspecific isozyme-like [K01077; EC 3.1.3.1]
* 121390313: alkaline phosphatase-like [K01077; EC 3.1.3.1]
* 121390396: LOW QUALITY PROTEIN: alkaline phosphatase, tissue-nonspecific isozyme-like [K01077; EC 3.1.3.1]
* 121377457: cathepsin B-like [K01363; EC 3.4.22.1]
* 121366123: cathepsin L2-like [K01365; EC 3.4.22.15]
* 121372587: procathepsin L-like [K01365; EC 3.4.22.15]
* 121373711: procathepsin L-like isoform X1 [K01365; EC 3.4.22.15]
* 121385274: procathepsin L-like [K01365; EC 3.4.22.15]
* 121385533: cathepsin L-like [K01365; EC 3.4.22.15]
* 121392251: silicatein-like [K01365; EC 3.4.22.15]
* 121392253: LOW QUALITY PROTEIN: digestive cysteine proteinase 1-like [K01365; EC 3.4.22.15]
* 121392254: LOW QUALITY PROTEIN: procathepsin L-like [K01365; EC 3.4.22.15]
* 121381730: procathepsin L-like [K01371; EC 3.4.22.38]
* 121384128: dynamin-1-like isoform X1 [K01528; EC 3.6.5.5]
* 121377376: V-type H+-transporting ATPase subunit H [K02144]
* 121386261: V-type proton ATPase catalytic subunit A [K02145; EC 7.1.2.2]
* 121388236: V-type H+-transporting ATPase subunit d [K02146]
* 121384242: V-type proton ATPase subunit B [K02147]
* 121381991: V-type H+-transporting ATPase subunit C [K02148]
* 121371194: V-type H+-transporting ATPase subunit D [K02149]
* 121372599: V-type H+-transporting ATPase subunit E [K02150]
* 121385263: V-type proton ATPase subunit F-like [K02151]
* 121392779: V-type proton ATPase subunit F-like [K02151]
* 121384748: V-type H+-transporting ATPase subunit G [K02152]
* 121383333: V-type H+-transporting ATPase subunit e [K02153]
* 121378989: V-type proton ATPase 116 kDa subunit a1-like isoform X1 [K02154]
* 121385096: V-type proton ATPase 116 kDa subunit a1-like [K02154]
* 121375369: V-type H+-transporting ATPase 16kDa proteolipid subunit [K02155]
* 121375619: phosphatidylinositol 3-kinase regulatory subunit gamma-like [K02649]
* 121375953: phosphatidylinositol 3-kinase regulatory subunit alpha-like [K02649]
* 121391250: phosphatidylinositol 3-kinase regulatory subunit alpha-like [K02649]
* 121374987: V-type H+-transporting ATPase 21kDa proteolipid subunit [K03661]
* 121369042: V-type H+-transporting ATPase S1 subunit [K03662]
* 121372280: rho-related protein rac1B-like [K04392]
* 121374565: ras-related C3 botulinum toxin substrate 1-like [K04392]
* 121384315: ras-related C3 botulinum toxin substrate 1-like [K04392]
* 121390209: LOW QUALITY PROTEIN: cell division control protein 42 homolog [K04392]
* 121392061: LOW QUALITY PROTEIN: ras-related protein ced-10-like [K04392]
* 121383103: dynactin subunit 1-like isoform X1 [K04648]
* 121381567: uncharacterized protein LOC121381567 [K04659]
* 121383155: cartilage oligomeric matrix protein-like [K04659]
* 121373886: actin, cytoplasmic-like [K05692]
* 121374108: actin-5-like isoform X1 [K05692]
* 121374109: actin-5 [K05692]
* 121374110: actin, cytoplasmic [K05692]
* 121374111: LOW QUALITY PROTEIN: actin-like [K05692]
* 121374286: actin, cytoplasmic 3-like [K05692]
* 121376475: actin, adductor muscle-like isoform X1 [K05692]
* 121376515: actin, cytoplasmic-like [K05692]
* 121378579: actin-2-like [K05692]
* 121378761: actin, cytoplasmic 1-like [K05692]
* 121384432: actin, adductor muscle [K05692]
* 121381151: integrin beta-PS-like [K05719]
* 121376545: tyrosine-protein kinase SYK-like [K05855; EC 2.7.10.2]
* 121375492: platelet glycoprotein 4-like [K06259]
* 121375659: CD63 antigen-like [K06497]
* 121386194: CD63 antigen-like isoform X1 [K06497]
* 121387373: CD63 antigen-like [K06497]
* 121372430: lysosome-associated membrane glycoprotein 1-like isoform X1 [K06528]
* 121385549: uncharacterized protein LOC121385549 isoform X1 [K06558]
* 121374451: uncharacterized protein LOC121374451 [K06560]
* 121385521: macrophage mannose receptor 1-like [K06560]
* 121388146: CD209 antigen-like protein C [K06563]
* 121367559: tubulin alpha-3 chain-like isoform X1 [K07374]
* 121377910: tubulin alpha-1 chain-like [K07374]
* 121379593: tubulin alpha-1C chain-like [K07374]
* 121380375: tubulin alpha-1B chain-like [K07374]
* 121380420: tubulin alpha-1B chain-like isoform X1 [K07374]
* 121380580: tubulin alpha-1A chain-like isoform X1 [K07374]
* 121380764: tubulin alpha chain, testis-specific-like [K07374]
* 121380907: tubulin alpha-1A chain-like isoform X1 [K07374]
* 121382025: tubulin alpha-1 chain-like isoform X1 [K07374]
* 121382198: tubulin alpha-1B chain-like isoform X1 [K07374]
* 121382785: tubulin alpha-2/alpha-4 chain-like [K07374]
* 121382786: tubulin alpha-2/alpha-4 chain-like isoform X1 [K07374]
* 121382788: tubulin alpha-2/alpha-4 chain-like [K07374]
* 121382795: tubulin alpha-2/alpha-4 chain-like isoform X1 [K07374]
* 121382965: tubulin alpha-2/alpha-4 chain-like isoform X1 [K07374]
* 121383373: tubulin alpha-2/alpha-4 chain-like [K07374]
* 121383935: tubulin alpha-2/alpha-4 chain-like [K07374]
* 121384015: tubulin alpha-2/alpha-4 chain-like isoform X1 [K07374]
* 121384119: tubulin alpha-1 chain [K07374]
* 121384142: tubulin alpha-3 chain-like isoform X1 [K07374]
* 121384273: tubulin alpha chain, testis-specific-like [K07374]
* 121386270: tubulin alpha-2/alpha-4 chain [K07374]
* 121386279: tubulin alpha-1A chain [K07374]
* 121386285: tubulin alpha-1 chain-like [K07374]
* 121386298: tubulin alpha-1A chain-like [K07374]
* 121386304: tubulin alpha-2/alpha-4 chain-like [K07374]
* 121374120: tubulin beta chain-like [K07375]
* 121387349: tubulin beta chain [K07375]
* 121388042: tubulin beta chain-like isoform X1 [K07375]
* 121388043: tubulin beta-4B chain-like [K07375]
* 121388044: tubulin beta chain-like isoform X1 [K07375]
* 121388045: tubulin beta chain-like [K07375]
* 121388046: tubulin beta chain-like [K07375]
* 121388047: tubulin beta-4B chain isoform X1 [K07375]
* 121388048: tubulin beta-4B chain-like [K07375]
* 121388049: tubulin beta chain-like [K07375]
* 121388072: tubulin beta-4B chain-like [K07375]
* 121388098: tubulin beta chain-like [K07375]
* 121388189: tubulin beta chain-like [K07375]
* 121388229: tubulin beta chain-like isoform X1 [K07375]
* 121388230: tubulin beta chain-like isoform X1 [K07375]
* 121388502: tubulin beta chain-like [K07375]
* 121388503: tubulin beta chain-like [K07375]
* 121389373: tubulin beta-4B chain-like [K07375]
* 121373131: LOW QUALITY PROTEIN: ras-related protein Rab-27A-like [K07885]
* 121387060: ras-related protein Rab-5B-like [K07888]
* 121387029: ras-related protein Rab-5A-like [K07889]
* 121387204: ras-related protein Rab-5A-like [K07889]
* 121387450: ras-related protein Rab-5C-like [K07889]
* 121368827: ras-related protein Rab-7a-like [K07897; EC 3.6.5.2]
* 121369037: ras-related protein Rab-7a [K07897; EC 3.6.5.2]
* 121391133: ras-related protein SEC4-like [K07897; EC 3.6.5.2]
* 121388754: cytochrome b-245 light chain-like isoform X1 [K08009]
* 121383959: neutrophil cytosol factor 2-like [K08010]
* 121375143: calnexin-like isoform X1 [K08054]
* 121391605: LOW QUALITY PROTEIN: calnexin-like [K08054]
* 121375069: calreticulin [K08057]
* 121390060: phosphoinositide 3-kinase regulatory subunit 4-like [K08333; EC 2.7.11.1]
* 121387527: beclin-1-like isoform X1 [K08334]
* 121378723: ubiquitin-like protein ATG12 isoform X1 [K08336]
* 121369155: ubiquitin-like modifier-activating enzyme ATG7 [K08337]
* 121369628: autophagy protein 5-like [K08339]
* 121388257: gamma-aminobutyric acid receptor-associated protein-like 2 [K08341]
* 121390515: gamma-aminobutyric acid receptor-associated protein [K08341]
* 121367475: cysteine protease ATG4B-like [K08342; EC 3.4.22.-]
* 121376004: cysteine protease ATG4C-like [K08342; EC 3.4.22.-]
* 121392555: LOW QUALITY PROTEIN: cysteine protease ATG4D-like [K08342; EC 3.4.22.-]
* 121373303: ubiquitin-like-conjugating enzyme ATG3 isoform X1 [K08343]
* 121384277: syntaxin-18-like [K08492]
* 121375591: vesicle-associated membrane protein 7-like [K08515]
* 121379409: vesicle-associated membrane protein 7-like [K08515]
* 121382838: vesicle-trafficking protein SEC22b-B-like [K08517]
* 121387090: protein transport protein Sec61 subunit beta-like [K09481]
* 121382023: uncharacterized protein LOC121382023 isoform X1 [K10074]
* 121381253: uncharacterized protein LOC121381253 isoform X1 [K10089]
* 121381753: uncharacterized protein LOC121381753 [K10089]
* 121388514: uncharacterized protein LOC121388514 [K10089]
* 121390607: cation-dependent mannose-6-phosphate receptor-like [K10089]
* 121367635: toll-like receptor 4 [K10160]
* 121369801: toll-like receptor 4 [K10160]
* 121370316: toll-like receptor 4 [K10160]
* 121371212: LOW QUALITY PROTEIN: cytoplasmic dynein 1 heavy chain 1-like [K10413]
* 121374143: cytoplasmic dynein 2 heavy chain 1-like isoform X1 [K10414]
* 121369984: cytoplasmic dynein 1 intermediate chain 2-like isoform X1 [K10415]
* 121388816: cytoplasmic dynein 1 light intermediate chain 2-like isoform X1 [K10416]
* 121371169: cytoplasmic dynein 2 light intermediate chain 1-like isoform X1 [K10417]
* 121389985: dynein light chain 2, cytoplasmic-like [K10418]
* 121390037: dynein light chain 2, cytoplasmic-like isoform X1 [K10418]
* 121390259: dynein light chain 2, cytoplasmic-like [K10418]
* 121390519: dynein light chain 2, cytoplasmic [K10418]
* 121388469: dynein light chain roadblock-type 2-like [K10419]
* 121370312: dynein light chain Tctex-type 1 [K10420]
* 121381885: dynactin subunit 2-like isoform X1 [K10424]
* 121381513: dynactin subunit 3-like isoform X1 [K10425]
* 121379424: dynactin subunit 4-like [K10426]
* 121378693: dynactin subunit 5-like [K10427]
* 121373336: dynactin subunit 6-like [K10428]
* 121372744: microtubule-associated proteins 1A/1B light chain 3C-like [K10435]
* 121382329: microtubule-associated proteins 1A/1B light chain 3A-like [K10435]
* 121369080: protein transport protein Sec61 subunit alpha [K10956]
* 121373595: aminopeptidase N-like [K11140; EC 3.4.11.2]
* 121373656: aminopeptidase N-like [K11140; EC 3.4.11.2]
* 121381783: aminopeptidase N-like [K11140; EC 3.4.11.2]
* 121386774: aminopeptidase N-like [K11140; EC 3.4.11.2]
* 121378422: hepatocyte growth factor-regulated tyrosine kinase substrate-like isoform X1 [K12182]
* 121369108: early endosome antigen 1-like isoform X1 [K12478]
* 121368198: nitric oxide synthase, inducible-like [K13240; EC 1.14.13.39]
* 121368682: nitric oxide synthase, brain-like [K13240; EC 1.14.13.39]
* 121390711: nitric oxide synthase-like protein [K13240; EC 1.14.13.39]
* 121391199: LOW QUALITY PROTEIN: nitric oxide synthase, inducible-like [K13240; EC 1.14.13.39]
* 121381378: vesicle-associated membrane protein 3-like [K13504]
* 121390225: vesicle-associated membrane protein 3-like isoform X1 [K13504]
* 121375434: syntaxin-7-like isoform X1 [K13813]
* 121391768: uncharacterized protein LOC121391768 [K13813]
* 121382906: beta-centractin [K16575]
* 121370642: actin-related protein 10-like [K16576]
* 121369195: autophagy-related protein 16-1-like [K17890]
* 121373600: run domain Beclin-1-interacting and cysteine-rich domain-containing protein-like isoform X1 [K19330]
* 121367819: rab5 GDP\/GTP exchange factor-like [K20131]
* 121376947: oxysterol-binding protein-related protein 1-like [K20174]
* 121377623: vacuolar protein sorting-associated protein 11 homolog [K20179]
* 121385363: vacuolar protein sorting-associated protein 16 homolog isoform X1 [K20180]
* 121380608: vacuolar protein sorting-associated protein 18 homolog isoform X1 [K20181]
* 121367656: vacuolar protein sorting-associated protein 33A-like [K20182]
* 121371657: vam6\/Vps39-like protein [K20183]
* 121381635: vacuolar protein sorting-associated protein 41 homolog [K20184]
* 121369249: protein SAND-like [K20195]
* 121369804: UV radiation resistance-associated protein-like [K21249]
* 121370587: cytochrome b-245 heavy chain-like isoform X1 [K21421; EC 1.-.-.-]
* 121380462: uncharacterized protein LOC121380462 isoform X1 [K22644]
* 121378567: vacuolar fusion protein CCZ1 homolog [K27045]
* 121384198: GTPase-activating protein and VPS9 domain-containing protein 1-like [K27566]
